Pathway: Protein processing in endoplasmic reticulum - Drosophila miranda
KEGG pathway dmn04141
Organism: Drosophila miranda (Eukaryotes > Animals > Insects > Diptera)
Derived from the reference map by orthology, which does not show that the pathway is active here.
Class: Genetic Information Processing > Folding, sorting and degradation

## Interactions and regulation (reference wiring, genes placed by orthology)
* Sec13/Sec31/117193254 [SEC31] binds Sec23 group (Sec23, Sec24CD, 108160151 [SEC24], 117185799 [SEC24]) and Sar1.
* 108163687 [PREB] activates Sar1.
* Ero1L activates Pdi group (Pdi, CaBP1, prtp, 108160826 [ERP29], 117193714 [ERP29], 108161539 [TXNDC5], 108161541 [TXNDC5]).
* 108151795 [BCAP31] binds the complex of l(1)G0320 group (l(1)G0320, SsRbeta, 108162057 [SSR3], 108160738 [SSR4], 117188229 [SSR4]) + Sec61alpha group (Sec61alpha, Sec61beta, Sec61gamma, 117191040 [SEC61B], 108158347 [SEC61G], 117188300 [SEC61G]).
* Svip inhibits 108152841 [UBXN1_4] group (108152841 [UBXN1_4], 108153091 [UBXN1_4], 108156308 [UBXN1_4], 108158483 [UBXN6], 117189975 [UBXN6], 108158116 [NSFL1C], 108160254 [NSFL1C], 117193292 [NSFL1C]) and Npl4.
* Svip binds 108158733 [VCP]/117190209 [VCP].
* 108152841 [UBXN1_4] group binds 108158733 [VCP]/117190209 [VCP].
* Npl4 binds 108158733 [VCP]/117190209 [VCP] and Ufd1-like.
* PEK activates eIF2alpha by phosphorylation.
* eIF2alpha activates crc.
* wfs1 inhibits Atf6.
* Ire1 activates Xbp1.
* Ask1 activates hep.
* hep activates bsk.

## Genes
* Sec61alpha (108163319): protein transport protein Sec61 subunit alpha [K10956]
* Sec61beta (108160740): protein transport protein Sec61 subunit beta isoform X2 [K09481]
* 117191040: protein transport protein Sec61 subunit beta-like isoform X1 [K09481]
* Sec61gamma (108155303): protein transport protein Sec61 gamma-2 subunit [K07342]
* 108158347: protein transport protein Sec61 subunit gamma [K07342]
* 117188300: protein transport protein SSS1-like [K07342]
* Trp1 (108163468): translocation protein SEC62 isoform X1 [K12275]
* Sec63 (108152211): translocation protein SEC63 homolog [K09540]
* 108161609: dolichyl-diphosphooligosaccharide--protein glycosyltransferase subunit 1 [K12666]
* 108159575: dolichyl-diphosphooligosaccharide--protein glycosyltransferase subunit 2 [K12667]
* 117193557: dolichyl-diphosphooligosaccharide--protein glycosyltransferase subunit 2-like [K12667]
* Dad1 (108162199): dolichyl-diphosphooligosaccharide--protein glycosyltransferase subunit DAD1 [K12668]
* Ost48 (108157718): dolichyl-diphosphooligosaccharide--protein glycosyltransferase 48 kDa subunit [K12670]
* 108159281: dolichyl-diphosphooligosaccharide--protein glycosyltransferase subunit 4 isoform X1 [K00730]
* Stt3B (108156712): dolichyl-diphosphooligosaccharide--protein glycosyltransferase subunit STT3B [K07151; EC 2.4.99.18]
* Stt3A (108162479): dolichyl-diphosphooligosaccharide--protein glycosyltransferase subunit STT3A [K07151; EC 2.4.99.18]
* Ostgamma (108161781): tumor suppressor candidate 3 [K19478]
* 108163538: putative oligosaccharyltransferase complex subunit CG9662 [K26501]
* kud (108152103): transmembrane protein 258 [K26502]
* 108155676: protein KRTCAP2 homolog [K28202]
* GCS1 (108152970): mannosyl-oligosaccharide glucosidase [K01228; EC 3.2.1.106]
* Sil1 (108156258): nucleotide exchange factor Sil1 isoform X1 [K14001]
* Grp170 (108161764): hypoxia up-regulated protein 1 [K09486]
* Hsc70-3 (108152903): endoplasmic reticulum chaperone BiP [K09490; EC 5.6.1.10]
* shv (108162088): dnaJ homolog shv [K09517]
* 108158537: uncharacterized protein F54F2.9 [K09521]
* P58IPK (108154129): dnaJ homolog subfamily C member 3 [K09523]
* Gp93 (108154900): endoplasmin homolog [K09487]
* GCS2alpha (108159841): neutral alpha-glucosidase AB [K05546; EC 3.2.1.207]
* GCS2beta (108163137): glucosidase 2 subunit beta [K08288]
* Cnx99A (108156769): calnexin isoform X1 [K08054]
* 108158697: protein disulfide-isomerase A3 [K08056; EC 5.3.4.1]
* 117192180: protein disulfide-isomerase A3-like isoform X1 [K08056; EC 5.3.4.1]
* 117192181: protein disulfide-isomerase A3-like [K08056; EC 5.3.4.1]
* 117192428: protein disulfide-isomerase A3-like [K08056; EC 5.3.4.1]
* 117192429: protein disulfide-isomerase A3-like [K08056; EC 5.3.4.1]
* 117192431: protein disulfide-isomerase A3-like [K08056; EC 5.3.4.1]
* 108154154: calreticulin [K08057]
* alpha-Man-Ic (108154061): mannosyl-oligosaccharide alpha-1,2-mannosidase IA [K01230; EC 3.2.1.113]
* alpha-Man-Ia (108156941): mannosyl-oligosaccharide alpha-1,2-mannosidase IA isoform X1 [K01230; EC 3.2.1.113]
* alpha-Man-Ib (108155025): endoplasmic reticulum mannosyl-oligosaccharide 1,2-alpha-mannosidase [K23741; EC 3.2.1.209]
* 108155919: vesicular integral-membrane protein VIP36 [K10082]
* ergic53 (108165489): protein ERGIC-53 [K10080]
* 108163687: prolactin regulatory element-binding protein [K14003]
* Sar1 (108156608): GTP-binding protein SAR1b [K07953; EC 3.6.5.-]
* Sec13 (108156868): protein SEC13 homolog [K14004]
* Sec31 (108160130): protein transport protein Sec31A [K14005]
* 117193254: protein transport protein Sec31A-like [K14005]
* Sec23 (108155478): protein transport protein Sec23A isoform X1 [K14006]
* 108160151: protein transport protein Sec24A isoform X1 [K14007]
* Sec24CD (108162935): protein transport protein Sec24C [K14007]
* 117185799: protein transport protein Sec24A-like isoform X1 [K14007]
* Uggt (108151415): UDP-glucose:glycoprotein glucosyltransferase [K11718; EC 2.4.1.-]
* Edem1 (108152466): ER degradation-enhancing alpha-mannosidase-like protein 2 isoform X1 [K10085]
* Edem2 (108162647): ER degradation-enhancing alpha-mannosidase-like protein 3 [K10086]
* Pdi (108152496): protein disulfide-isomerase [K09580; EC 5.3.4.1]
* CaBP1 (108163335): protein disulfide-isomerase A6 homolog [K09584; EC 5.3.4.1]
* 108160826: protein windbeutel [K09586]
* 117193714: protein windbeutel-like [K09586]
* prtp (108153051): thioredoxin domain-containing protein 5 homolog [K13984; EC 5.3.4.1]
* 108161539: thioredoxin domain-containing protein 5 homolog [K13984; EC 5.3.4.1]
* 108161541: thioredoxin domain-containing protein 5 homolog [K13984; EC 5.3.4.1]
* Ero1L (108152229): ero1-like protein [K10950; EC 1.8.4.-]
* 108163750: endoplasmic reticulum lectin 1 [K14008]
* l(1)G0320 (108159304): translocon-associated protein subunit alpha [K13249]
* SsRbeta (108152016): translocon-associated protein subunit beta [K13250]
* 108162057: translocon-associated protein subunit gamma [K13251]
* 108160738: translocon-associated protein subunit delta [K04571]
* 117188229: translocon-associated protein subunit delta-like [K04571]
* 108151795: B-cell receptor-associated protein 31 isoform X1 [K14009]
* TRAM (108152791): translocating chain-associated membrane protein 1 [K14010]
* Der-1 (108163263): derlin-1 [K11519]
* Der-2 (108154136): derlin-2 [K13989]
* 117193058: derlin-2-like [K13989]
* 108152841: UBX domain-containing protein 4 [K24348]
* 108153091: UBX domain-containing protein 1 [K24348]
* 108156308: UBX domain-containing protein 1-like [K24348]
* 108158483: UBX domain-containing protein 6 [K14011]
* 117189975: UBX domain-containing protein 6-like [K14011]
* 108158116: NSFL1 cofactor p47 [K14012]
* 108160254: NSFL1 cofactor p47 [K14012]
* 117193292: NSFL1 cofactor p47-like [K14012]
* Svip (108152144): small VCP/p97-interacting protein [K14014]
* 108158733: transitional endoplasmic reticulum ATPase TER94 isoform X2 [K13525]
* 117190209: transitional endoplasmic reticulum ATPase TER94-like isoform X1 [K13525]
* Npl4 (108155051): nuclear protein localization protein 4 homolog isoform X1 [K14015]
* Ufd1-like (108152431): ubiquitin fusion degradation protein 1 homolog [K14016]
* Hsc70-1 (108151516): heat shock 70 kDa protein cognate 1 [K03283]
* 108154002: major heat shock 70 kDa protein Ba [K03283]
* 108154243: major heat shock 70 kDa protein Ba-like [K03283]
* 108154911: heat shock protein 68 [K03283]
* Hsc70-4 (108156384): heat shock 70 kDa protein cognate 4 [K03283]
* 108157123: heat shock 70 kDa protein cognate 4-like [K03283]
* Hsp68 (117187087): heat shock protein 68 [K03283]
* 117187120: major heat shock 70 kDa protein Ba-like [K03283]
* 117187121: major heat shock 70 kDa protein Ba-like [K03283]
* Droj2 (108156254): dnaJ homolog subfamily A member 4 [K09502]
* DnaJ-H (108163735): dnaJ homolog subfamily A member 2 [K09503]
* 108156925: dnaJ homolog subfamily B member 12 isoform X1 [K09518]
* 108160115: dnaJ homolog subfamily B member 14 [K09518]
* Csp (108152732): dnaJ homolog subfamily C member 5 homolog isoform X1 [K09525]
* Hsp83 (108150965): heat shock protein 83 [K04079]
* Hsc70Cb (108152753): heat shock 70 kDa protein 4 isoform X1 [K09485]
* 108151039: BAG family molecular chaperone regulator 2 isoform X1 [K09556]
* 108151909: hsp70 nucleotide exchange factor fes1 [K09562]
* l(2)efl (108158686): protein lethal(2)essential for life [K09542]
* 117194129: protein lethal(2)essential for life-like [K09542]
* 117194130: protein lethal(2)essential for life-like [K09542]
* Yod1 (108151066): ubiquitin thioesterase OTU1 [K13719; EC 3.1.2.-]
* 108161762: phospholipase A-2-activating protein [K14018]
* 117188612: phospholipase A-2-activating protein-like [K14018]
* 108154912: UV excision repair protein RAD23 homolog A [K10839]
* Rad23 (108164481): UV excision repair protein RAD23 homolog A [K10839]
* Ubqn (108153481): ubiquilin-1 [K04523]
* 108156339: ubiquilin [K04523]
* Pngl (108159640): peptide-N(4)-(N-acetyl-beta- glucosaminyl)asparagine amidase [K01456; EC 3.5.1.52]
* Ube4B (108162418): ubiquitin conjugation factor E4 B [K10597; EC 2.3.2.27]
* PEK (108156119): eukaryotic translation initiation factor 2-alpha kinase isoform X1 [K08860; EC 2.7.11.1]
* eIF2alpha (108152123): eukaryotic translation initiation factor 2 subunit 1 [K03237]
* crc (108163164): uncharacterized protein LOC108163164 isoform X1 [K04374]
* Atf6 (117188009): cyclic AMP-dependent transcription factor ATF-6 alpha [K09054]
* wfs1 (108156896): wolframin isoform X1 [K14020]
* S1P (108153004): membrane-bound transcription factor site-1 protease [K08653; EC 3.4.21.112]
* S2P (108159953): membrane-bound transcription factor site-2 protease [K07765; EC 3.4.24.85]
* 117192968: membrane-bound transcription factor site-2 protease-like [K07765; EC 3.4.24.85]
* Xbp1 (108160522): LOW QUALITY PROTEIN: uncharacterized protein LOC108160522 [K09027]
* Ire1 (108156585): serine/threonine-protein kinase/endoribonuclease IRE1 [K08852; EC 2.7.11.1, 3.1.26.-]
* Ask1 (108155889): mitogen-activated protein kinase kinase kinase 15 [K04426; EC 2.7.11.25]
* hep (108164891): dual specificity mitogen-activated protein kinase kinase hemipterous isoform X1 [K04431; EC 2.7.12.2]
* bsk (108161325): stress-activated protein kinase JNK isoform X1 [K04440; EC 2.7.11.24]
* 108165525: E3 ubiquitin-protein ligase MARCH6 [K10661; EC 2.3.2.27]
* 108157160: ubiquitin-conjugating enzyme E2 J2 [K04554; EC 2.3.2.23]
* Ubc87F (108155375): ubiquitin-conjugating enzyme E2 G1 [K10575; EC 2.3.2.23]
* Ube2g1 (108157091): ubiquitin-conjugating enzyme E2 G1 [K10575; EC 2.3.2.23]
* Ubc7 (108164875): ubiquitin-conjugating enzyme E2 G2 [K04555; EC 2.3.2.23]
* sip3 (108156660): E3 ubiquitin-protein ligase HRD1 [K10601; EC 2.3.2.27]
* 117186304: E3 ubiquitin-protein ligase RNF185-like [K10666; EC 2.3.2.27]
* 117186465: E3 ubiquitin-protein ligase RNF185-like [K10666; EC 2.3.2.27]
* Hrd3 (108154669): protein sel-1 homolog 1 [K14026]
* STUB1 (108163009): STIP1 homology and U box-containing protein 1 isoform X2 [K09561; EC 2.3.2.27]
* eff (108154929): ubiquitin-conjugating enzyme E2-17 kDa isoform X2 [K06689; EC 2.3.2.23]
* 108162402: ubiquitin-conjugating enzyme E2 D3-like [K06689; EC 2.3.2.23]
* 108162404: ubiquitin-conjugating enzyme E2 D2-like [K06689; EC 2.3.2.23]
* 117186656: ubiquitin-conjugating enzyme E2 D4-like [K06689; EC 2.3.2.23]
* 117186657: ubiquitin-conjugating enzyme E2 D4-like [K06689; EC 2.3.2.23]
* 117186747: ubiquitin-conjugating enzyme E2-24 kDa-like [K06689; EC 2.3.2.23]
* 117186774: ubiquitin-conjugating enzyme E2 D4-like [K06689; EC 2.3.2.23]
* 117186782: ubiquitin-conjugating enzyme E2 D4-like isoform X1 [K06689; EC 2.3.2.23]
* 117188964: ubiquitin-conjugating enzyme E2 D3-like [K06689; EC 2.3.2.23]
* park (108152308): E3 ubiquitin-protein ligase parkin [K04556; EC 2.3.2.31]
* Roc1b (108151726): RING-box protein 1B [K03868; EC 2.3.2.32]
* 108157979: RING-box protein 1-like [K03868; EC 2.3.2.32]
* 108158743: RING-box protein 1A-like [K03868; EC 2.3.2.32]
* Roc1a (108164784): RING-box protein 1A [K03868; EC 2.3.2.32]
* 108153344: cullin homolog 1 isoform X1 [K03347]
* 108160149: cullin homolog 1 [K03347]
* Cul1 (117188446): cullin homolog 1 [K03347]
* 108151861: S-phase kinase-associated protein 1-like [K03094]
* 108152309: E3 ubiquitin ligase complex SCF subunit sconC-like [K03094]
* 108153311: S-phase kinase-associated protein 1-like [K03094]
* 108153312: S-phase kinase-associated protein 1-like [K03094]
* 108153313: S-phase kinase-associated protein 1-like [K03094]
* 108153622: S-phase kinase-associated protein 1-like [K03094]
* 108154249: S-phase kinase-associated protein 1-like [K03094]
* 108154250: S-phase kinase-associated protein 1-like isoform X1 [K03094]
* 108154253: S-phase kinase-associated protein 1-like [K03094]
* 108159142: S-phase kinase-associated protein 1 [K03094]
* 108160760: S-phase kinase-associated protein 1 [K03094]
* 108161481: S-phase kinase-associated protein 1-like [K03094]
* 108161571: S-phase kinase-associated protein 1 [K03094]
* 108161623: S-phase kinase-associated protein 1-like [K03094]
* 108165516: S-phase kinase-associated protein 1-like [K03094]
* 117186555: S-phase kinase-associated protein 1-like [K03094]
* 117187123: S-phase kinase-associated protein 1-like isoform X1 [K03094]
* 117187124: S-phase kinase-associated protein 1-like [K03094]
* 117189121: S-phase kinase-associated protein 1-like [K03094]
* 117192712: S-phase kinase-associated protein 1-like [K03094]
* 117193794: S-phase kinase-associated protein 1-like [K03094]
